A KEGG organism pathway
Organism: Shewanella khirikhana (Prokaryotes > Bacteria > other Gammaproteobacteria > Shewanella)
The steps and any description are KEGG's general ones. This genome's genes are matched to them by orthology.

Reactions:
Phosphatidylcholine <=> Arachidonate. Phosphatidylcholine + H2O <=> 1-Acyl-sn-glycero-3-phosphocholine + Arachidonate (R01317, EC 3.1.1.4). Catalysed by phospholipase A1/A2: pldA (STH12_02769).
Leukotriene A4 => Leukotriene B4. Leukotriene A4 + H2O <=> Leukotriene B4 (R03057, EC 3.3.2.6). Catalysed by leukotriene-A4 hydrolase: pepN_1 (STH12_00626), pepN_3 (STH12_01720).

Name of this pathway: Arachidonic acid metabolism - Shewanella khirikhana
KEGG pathway skh00590
Class: Metabolism > Lipid metabolism
